A KEGG organism pathway
Organism: Gloeobacter kilaueensis (Prokaryotes > Bacteria > Cyanobacteriota > Gloeobacter)
The steps and any description are KEGG's general ones. This genome's genes are matched to them by orthology.

## Reactions
* Succinate + Quinone => Fumarate + Hydroquinone. Quinone + Succinate <=> Hydroquinone + Fumarate (R02164, EC 1.3.5.1). Catalysed by succinate dehydrogenase flavoprotein subunit: sdhA (GKIL_2914); succinate dehydrogenase iron-sulfur subunit: sdhB (GKIL_0019); succinate dehydrogenase cytochrome b subunit: hdrB (GKIL_0020).
* Ubiquinone + NADH + H+ => Ubiquinol + NAD+. Ubiquinone + NADH + H+ + 4 H+ <=> Ubiquinol + NAD+ + 4 H+ (R11945, EC 7.1.1.2). Catalysed by NAD(P)H-quinone oxidoreductase subunit 1: ndhA (GKIL_1481); NAD(P)H-quinone oxidoreductase subunit 2: ndhB (GKIL_4437); NAD(P)H-quinone oxidoreductase subunit 3: ndhC (GKIL_1086); NAD(P)H-quinone oxidoreductase subunit 4: ndhD (GKIL_4005), ndhD (GKIL_2144), nuoM (GKIL_4093), ndhD (GKIL_4346); NAD(P)H-quinone oxidoreductase subunit 4L: ndhE (GKIL_1281); NAD(P)H-quinone oxidoreductase subunit 5: ndhF (GKIL_4006), nuoL (GKIL_1783), ndhF (GKIL_2143), ndhF (GKIL_4345); NAD(P)H-quinone oxidoreductase subunit 6: ndhG (GKIL_1282); NAD(P)H-quinone oxidoreductase subunit H: ndhH (GKIL_3936), ndhH (GKIL_2084); NAD(P)H-quinone oxidoreductase subunit I: ndhI (GKIL_1283); NAD(P)H-quinone oxidoreductase subunit J: nuoC (GKIL_2087), ndhJ (GKIL_1088); NAD(P)H-quinone oxidoreductase subunit K: nuoB (GKIL_2086), ndhK (GKIL_1087); NAD(P)H-quinone oxidoreductase subunit M: GKIL_2301; NAD(P)H-quinone oxidoreductase subunit N: ndhN (GKIL_1619).

## Other genes on the map
* GKIL_1408: NADH dehydrogenase [K03885; EC 1.6.5.9]
* cyoE (GKIL_3884): protoheme IX farnesyltransferase [K02257; EC 2.5.1.141]
* coxC (GKIL_3025): cytochrome c oxidase subunit III [K02276; EC 7.1.1.9]
* coxC (GKIL_3888): cytochrome c oxidase subunit III [K02276; EC 7.1.1.9]
* coxA (GKIL_2665): cytochrome c oxidase subunit I [K02274; EC 7.1.1.9]
* coxA (GKIL_3017): cytochrome c oxidase subunit I [K02274; EC 7.1.1.9]
* coxA (GKIL_3026): cytochrome c oxidase subunit I [K02274; EC 7.1.1.9]
* coxA (GKIL_3887): cytochrome c oxidase subunit I [K02274; EC 7.1.1.9]
* coxB (GKIL_2666): cytochrome c oxidase subunit II [K02275; EC 7.1.1.9]
* coxB (GKIL_3016): cytochrome c oxidase subunit II [K02275; EC 7.1.1.9]
* coxB (GKIL_3027): cytochrome c oxidase subunit II [K02275; EC 7.1.1.9]
* coxB (GKIL_3886): cytochrome c oxidase subunit II [K02275; EC 7.1.1.9]
* GKIL_3885: cytochrome oxidase assembly [K02259; EC 1.17.99.9]
* atpA (GKIL_2231): F0F1 ATP synthase subunit alpha [K02111; EC 7.1.2.2, 7.2.2.1]
* atpD (GKIL_2447): F0F1 ATP synthase subunit beta [K02112; EC 7.1.2.2, 7.2.2.1]
* atpG (GKIL_1644): F0F1 ATP synthase subunit gamma [K02115]
* atpH (GKIL_2232): F0F1 ATP synthase subunit delta [K02113]
* atpC (GKIL_2445): ATP synthase CF1 epsilon subunit [K02114]
* atpB (GKIL_2236): F0F1 ATP synthase subunit A [K02108]
* atpF (GKIL_2233): F0F1 ATP synthase subunit B [K02109]
* atpF (GKIL_2234): F0F1 ATP synthase subunit B' [K02109]
* atpE (GKIL_2235): F0F1 ATP synthase subunit C [K02110]
* ppa (GKIL_3648): inorganic pyrophosphatase [K01507; EC 3.6.1.1]
* ppk (GKIL_2776): polyphosphate kinase [K00937; EC 2.7.4.1]

Name of this pathway: Oxidative phosphorylation - Gloeobacter kilaueensis
KEGG pathway glj00190
Class: Metabolism > Energy metabolism

## Modules complete in this genome
* NAD(P)H:quinone oxidoreductase, chloroplasts and cyanobacteria (M00145)
* Cytochrome c oxidase, prokaryotes (M00155)
* F-type ATPase, prokaryotes and chloroplasts (M00157)
